A KEGG organism pathway
Organism: Devosia sp. H5989 (Prokaryotes > Bacteria > Alphaproteobacteria > Devosia)
Genes are placed on KEGG's reference pathway by orthology. The organism may not use every step.

Genes:
* XM25_18445: Epoxide hydrolase [K21159]

Compounds on the reference map, across all species:
L-Tyrosine; Malonyl-CoA; Chorismate; D-Mannose 1-phosphate; 6-Methylsalicylate; C-1027 Chromophore; Aromatized C-1027 chromophore; dTDP-4-dimethylamino-4,6-dideoxy-5-C-methyl-D-allose; 3,4-Dihydro-7-methoxy-2-methylene-3-oxo-2H-1,4-benzoxazine-5-carbonyl-CoA; (S)-3-Chloro-4,5-dihydroxy-beta-phenylalanyl-[pcp]; 3,4-Dihydro-7-methoxy-2-methylene-3-oxo-2H-1,4-benzoxazine-5-carboxylic acid; Calicheamicin gamma(1)I; Neocarzinostatin chromophore; 2-Amino-2-deoxyisochorismate; 3-(1-Carboxyvinyloxy)anthranilate; (S)-3-Chloro-beta-tyrosyl-[pcp]; 2-Hydroxy-7-methoxy-5-methyl-1-naphthoate; 2-Hydroxy-7-methoxy-5-methyl-1-naphthoyl-CoA; 2-Hydroxy-5-methyl-1-naphthoate; 2,7-Dihydroxy-5-methyl-1-naphthoate; Maduropeptin chromophore; Kedarcidin chromophore; 3,4-Dihydro-2-methylene-3-oxo-2H-1,4-benzoxazine-5-carboxylate; 3,4-Dihydro-7-hydroxy-2-methylene-3-oxo-2H-1,4-benzoxazine-5-carboxylate; (S)-beta-Tyrosine; (S)-beta-Tyrosyl-[pcp]; 3-(4-Hydroxyphenyl)-3-oxopropanoyl-[pcp]; 6-Methylsalicylyl-CoA; 3,6-Dimethylsalicylyl-CoA; NDP-D-mannose; NDP-4-oxo-6-deoxy-D-mannose; NDP-2,6-dideoxy-D-glycero-hex-2-enos-4-ulose; NDP-2-amino-4-oxo-2,6-dideoxy-D-galactose; NDP-2-amino-2,6-dideoxy-D-galactose; NDP-2-methylamino-2,6-dideoxy-D-galactose; 3,6,8-Trihydroxy-2-naphthoate; 3,6,7,8-Tetrahydroxy-2-naphthoate; 3-Hydroxy-6,7,8-trimethoxy-2-naphthoate; 3-Hydroxy-7,8-dimethoxy-6-isopropoxy-2-naphthoate; 3-Hydroxy-7,8-dimethoxy-6-isopropoxy-2-naphthoyl-CoA; Azatyrosine; (R)-2-Aza-beta-tyrosine; (R)-2-Aza-beta-tyrosyl-[pcp]; (R)-2-Aza-3-chloro-beta-tyrosyl-[pcp]; Calicheamicinone; Calicheamicin T0; 4-Deoxy-4-thio-alpha-D-digitoxosyl-calicheamicin T0; Calicheamicin PsAg; Calicheamicin alpha1(I); Calicheamicin alpha3(I); Orsellinate-[acp]; 2-Methoxyorsellinate-[acp]; 5-Iodo-2-methoxyorsellinate-[acp]; 3-Hydroxy-5-iodo-2-methoxyorsellinate-[acp]; 5-Iodo-2,3-dimethoxyorsellinate-[acp]; dTDP-4-hydroxyamino-4,6-dideoxy-alpha-D-glucose; dTDP-4-deoxy-4-thio-alpha-D-digitoxose; dTDP-3-O-methyl-beta-L-rhamnose; dTDP-4-ethylamino-3-O-methyl-2,4-dideoxy-L-threo-pentopyranose; 3-Hydroxyhexadeca-4,6,8,10,12,14-hexaenoyl-[acp]; 1,3,5,7,9,11,13-Pentadecaheptaene; 3-(2-Chloro-3-hydroxy-4-methoxyphenyl)-3-hydroxypropanoyl-[pcp]; dTDP-madurosamine

The pathway described above: Biosynthesis of enediyne antibiotics - Devosia sp. H5989
KEGG pathway deq01059
Class: Metabolism > Metabolism of terpenoids and polyketides

Enediyne natural products are potent antitumor antibiotics produced by a variety of Actinomycetes. Enediyne has a unique structure consisting of three building blocks: aromatic, sugar and enediyne core. The enediyne core contains two acetylenic groups conjugated to a double bond in a 9- or 10-membered ring, and it is synthesized by an iterative type I polyketide synthase and other tailoring proteins. The 10-membered enediyne such as calicheamicin also contains an allylic trisulfide group, which acts as a trigger for diradical formation. This diagram shows the biosynthesis of C-1027, maduropeptin, neocarzinostatin, kedarcidin and calicheamicin. Some aromatic moieties are synthesized via iterative type I polyketide synthases, and others are derived from chorismate and aromatic amino acids such as tyrosine and azatyrosine. Finally, the aromatic and sugar building blocks are attached to the enediyne core by acyltransferases, condensation enzymes and glucosyltransferases.

Related pathways:
* Phenylalanine, tyrosine and tryptophan biosynthesis; Polyketide sugar unit biosynthesis; Pyruvate metabolism
